Path2Models BMID000000142224: genome-scale metabolic model of Kazachstania africana (strain ATCC 22294 / BCRC 22015 / CBS 2517 / CECT 1963 / NBRC 1671 / NRRL Y-8276)
Generated automatically from KEGG and MetaCyc with the SuBliMinaL Toolbox for the Path2Models project (PMID 24180668). The file also holds 889 placeholder transport steps without genes, one for each metabolite, which are not listed.

The model has 898 reactions, 1720 metabolites and 573 genes. Metabolites by compartment: intracellular 844, extracellular 843, biomass 33.
The model assigns no subsystems; reactions are grouped by the KEGG pathway of their KEGG reaction, so a group may be only a fragment of its pathway. Arrows are two-way because the pipeline did not curate directions.

Subsystems (reactions, genes):
- Purine metabolism: 61, 76
- Pyrimidine metabolism: 55, 62
- Fatty acid biosynthesis: 45, 13
- Glycerophospholipid metabolism: 38, 28
- Glycolysis / Gluconeogenesis: 37, 39
- Arginine and proline metabolism: 34, 21
- Pyruvate metabolism: 31, 31
- Glycine, serine and threonine metabolism: 30, 29
- Cysteine and methionine metabolism: 30, 24
- Alanine, aspartate and glutamate metabolism: 29, 23
- Citrate cycle (TCA cycle): 26, 30
- Phenylalanine, tyrosine and tryptophan biosynthesis: 26, 16
- Amino sugar and nucleotide sugar metabolism: 25, 24
- N-Glycan biosynthesis: 25, 28
- One carbon pool by folate: 24, 17
- Aminoacyl-tRNA biosynthesis: 24, 37
- Steroid biosynthesis: 23, 16
- Methane metabolism: 22, 32
- Glutathione metabolism: 22, 23
- Valine, leucine and isoleucine biosynthesis: 22, 10
- Carbon fixation pathways in prokaryotes: 21, 40
- Pentose phosphate pathway: 19, 24
- Pantothenate and CoA biosynthesis: 19, 16
- Folate biosynthesis: 19, 7
- Porphyrin and chlorophyll metabolism: 18, 15
- Carbon fixation in photosynthetic organisms: 17, 23
- Reactions with no subsystem: 17, 25
- Terpenoid backbone biosynthesis: 17, 17
- Starch and sucrose metabolism: 15, 18
- Butanoate metabolism: 15, 19
- Glyoxylate and dicarboxylate metabolism: 15, 20
- Ubiquinone and other terpenoid-quinone biosynthesis: 15, 9
- Valine, leucine and isoleucine degradation: 14, 12
- Fructose and mannose metabolism: 13, 13
- Inositol phosphate metabolism: 13, 11
- Biosynthesis of unsaturated fatty acids: 13, 10
- Various types of N-glycan biosynthesis: 13, 18
- Vitamin B6 metabolism: 13, 4
- Fatty acid elongation: 12, 10
- Lysine degradation: 12, 10
- Glycerolipid metabolism: 12, 13
- Lysine biosynthesis: 12, 10
- Sphingolipid metabolism: 12, 10
- Galactose metabolism: 11, 10
- Fatty acid degradation: 11, 9
- Riboflavin metabolism: 11, 10
- Nicotinate and nicotinamide metabolism: 11, 6
- Propanoate metabolism: 10, 9
- Sulfur metabolism: 10, 7
- Histidine metabolism: 10, 7
- Glycosylphosphatidylinositol(GPI)-anchor biosynthesis: 10, 17
- Tryptophan metabolism: 9, 5
- Ether lipid metabolism: 9, 6
- Thiamine metabolism: 8, 4
- Tyrosine metabolism: 6, 8
- Nitrogen metabolism: 6, 4
- beta-Alanine metabolism: 6, 5
- Lipoic acid metabolism: 6, 3
- Cyanoamino acid metabolism: 5, 6
- Taurine and hypotaurine metabolism: 5, 7
- Selenocompound metabolism: 5, 5
- Arachidonic acid metabolism: 5, 5
- alpha-Linolenic acid metabolism: 5, 2
- Phenylalanine metabolism: 4, 4
- Streptomycin biosynthesis: 4, 8
- Biotin metabolism: 4, 2
- Steroid hormone biosynthesis: 4, 1
- Pentose and glucuronate interconversions: 3, 3
- D-Glutamine and D-glutamate metabolism: 3, 3
- Glucosinolate biosynthesis: 3, 2
- Other types of O-glycan biosynthesis: 3, 9
- Sesquiterpenoid and triterpenoid biosynthesis: 3, 2
- Synthesis and degradation of ketone bodies: 2, 2
- Novobiocin biosynthesis: 2, 6
- Isoquinoline alkaloid biosynthesis: 2, 4
- C5-Branched dibasic acid metabolism: 2, 3
- Tropane, piperidine and pyridine alkaloid biosynthesis: 2, 4
- Chlorocyclohexane and chlorobenzene degradation: 2, 1
- Chloroalkane and chloroalkene degradation: 2, 3
- Retinol metabolism: 2, 3
- Benzoate degradation: 1, 1
- Tetracycline biosynthesis: 1, 1
- Aflatoxin biosynthesis: 1, 1
- Carotenoid biosynthesis: 1, 1
- Phosphonate and phosphinate metabolism: 1, 1
- Linoleic acid metabolism: 1, 1
- Zeatin biosynthesis: 1, 1
- Fluorobenzoate degradation: 1, 1
- Butirosin and neomycin biosynthesis: 1, 3
- Biosynthesis of ansamycins: 1, 2

Biomass reaction BIOMASS_REACTION: glycine + L-tyrosine zwitterion + L-aspartate(1-) + L-lysinium(1+) + L-threonine zwitterion + L-isoleucine zwitterion + L-leucine zwitterion + L-valine zwitterion + L-argininium(1+) + L-asparagine zwitterion + glutamate(1-) + L-glutamine zwitterion + L-proline + L-histidine zwitterion + L-alanine zwitterion + L-serine + L-cysteine zwitterion + L-methionine zwitterion + L-phenylalanine + L-tryptophan zwitterion + AMP + GMP(3-) + CMP + UMP(2-) + dAMP + dGMP(2-) + dCMP(2-) + dTMP + glycogen + ATP => ADP + phosphate + biomass